Pathway: Lysosome - Postia placenta
KEGG pathway ppl04142
Organism: Postia placenta (Eukaryotes > Fungi > Basidiomycetes > Agaricomycetes)
Projected from a reference pathway through KEGG orthologs, so not all of it need apply to this organism.
Only part of this genome's gene assignments is listed here.
Class: Cellular Processes > Transport and catabolism

Lysosomes are membrane-delimited organelles in animal cells serving as the cell's main digestive compartment to which all sorts of macromolecules are delivered for degradation. They contain more than 40 hydrolases in an acidic environment (pH of about 5). After synthesis in the ER, lysosomal enzymes are decorated with mannose-6-phosphate residues, which are recognized by mannose-6-phosphate receptors in the trans-Golgi network. They are packaged into clathrin-coated vesicles and are transported to late endosomes. Substances for digestion are acquired by the lysosomes via a series of processes including endocytosis, phagocytosis, and autophagy.

Genes:
POSPLDRAFT_105599: predicted protein [K00921; EC 2.7.1.150]
POSPLDRAFT_106627: predicted protein [K00921; EC 2.7.1.150]
POSPLDRAFT_119451: triacylglycerol lipase [K01052; EC 3.1.1.13]
POSPLDRAFT_48549: triacylglycerol lipase [K01052; EC 3.1.1.13]
POSPLDRAFT_88455: lipase [K01052; EC 3.1.1.13]
POSPLDRAFT_94904: triacylglycerol lipase-like protein [K01052; EC 3.1.1.13]
POSPLDRAFT_114395: hypothetical protein [K01192; EC 3.2.1.25]
POSPLDRAFT_128099: hypothetical protein [K01192; EC 3.2.1.25]
POSPLDRAFT_52869: hypothetical protein [K01192; EC 3.2.1.25]
POSPLDRAFT_57564: hypothetical protein [K01192; EC 3.2.1.25]
POSPLDRAFT_100262: hypothetical protein [K01279; EC 3.4.14.9]
POSPLDRAFT_100933: predicted protein [K01279; EC 3.4.14.9]
POSPLDRAFT_39235: predicted protein [K01279; EC 3.4.14.9]
POSPLDRAFT_56190: predicted protein [K01279; EC 3.4.14.9]
POSPLDRAFT_88376: predicted protein [K01279; EC 3.4.14.9]
POSPLDRAFT_89125: hypothetical family S53 protease [K01279; EC 3.4.14.9]
POSPLDRAFT_89244: predicted protein [K01279; EC 3.4.14.9]
POSPLDRAFT_89318: family S53 protease-like protein [K01279; EC 3.4.14.9]
POSPLDRAFT_89706: hypothetical protein [K01279; EC 3.4.14.9]
POSPLDRAFT_98229: hypothetical protein [K01279; EC 3.4.14.9]
POSPLDRAFT_98402: family S53 protease-like protein [K01279; EC 3.4.14.9]
POSPLDRAFT_99394: predicted protein [K01279; EC 3.4.14.9]
POSPLDRAFT_100521: hypothetical protein [K01379; EC 3.4.23.5]
POSPLDRAFT_100773: predicted protein [K01379; EC 3.4.23.5]
POSPLDRAFT_33536: predicted protein [K01379; EC 3.4.23.5]
POSPLDRAFT_104081: hypothetical protein [K01382; EC 3.4.23.34]
POSPLDRAFT_104985: hypothetical protein [K01382; EC 3.4.23.34]
POSPLDRAFT_43011: predicted protein [K02153]
POSPLDRAFT_37333: predicted protein [K02155]
POSPLDRAFT_99463: predicted protein [K12350; EC 3.1.4.12]
POSPLDRAFT_106181: predicted protein [K12373; EC 3.2.1.52]
POSPLDRAFT_134894: N-acetylhexosaminidase [K12373; EC 3.2.1.52]
POSPLDRAFT_134907: N-acetylhexosaminidase [K12373; EC 3.2.1.52]
POSPLDRAFT_135046: hypothetical protein [K12373; EC 3.2.1.52]
POSPLDRAFT_61331: N-acetylhexosaminidase [K12373; EC 3.2.1.52]
POSPLDRAFT_92386: hypothetical protease S10 [K13289; EC 3.4.16.5]
POSPLDRAFT_91875: predicted protein [K19525]
